Protein glycosylation in Fusarium kuroshium

Class: Protein modification. Proteins placed by automatic annotation (unreviewed entries).

Member: UDP-N-acetylglucosamine--dolichyl-phosphate N-acetylglucosaminephosphotransferase (EC 2.7.8.15). Genes: CDV36_005329 (A0A3M2SBW7)
  a di-trans,poly-cis-dolichyl phosphate + UDP-N-acetyl-alpha-D-glucosamine = an N-acetyl-alpha-D-glucosaminyl-diphospho-di-trans,poly-cis-dolichol + UMP [RHEA:13289]
Member: dolichyldiphosphatase (EC 3.6.1.43). Genes: CDV36_008894 (A0A3M2S2H7)
  a di-trans,poly-cis-dolichyl diphosphate + H2O = a di-trans,poly-cis-dolichyl phosphate + phosphate + H(+) [RHEA:14385]
Member: dolichyl-phosphate beta-D-mannosyltransferase (EC 2.4.1.83). Genes: CDV36_006337 (A0A3M2S8S2)
  a di-trans,poly-cis-dolichyl phosphate + GDP-alpha-D-mannose = a di-trans,poly-cis-dolichyl beta-D-mannosyl phosphate + GDP [RHEA:21184]
Member: dolichyl-diphosphooligosaccharide--protein glycotransferase (EC 2.4.99.18). Genes: CDV36_010786 (A0A3M2RWF3)
  a di-trans,poly-cis-dolichyl diphosphooligosaccharide + L-asparaginyl-[protein] = N(4)-(oligosaccharide-(1->4)-N-acetyl-beta-D-glucosaminyl-(1->4)-N-acetyl-beta-D-glucosaminyl)-L-asparaginyl-[protein] + a di-trans,poly-cis-dolichyl diphosphate + H(+) [RHEA:22980]
Member: GDP-Man:Man1GlcNAc2-PP-dolichol alpha-1,3-mannosyltransferase (EC 2.4.1.132); GDP-Man:Man2GlcNAc2-PP-dolichol alpha-1,6-mannosyltransferase (EC 2.4.1.257). Genes: CDV36_011558 (A0A3M2RU41)
  a beta-D-Man-(1->4)-beta-D-GlcNAc-(1->4)-alpha-D-GlcNAc-diphospho-di-trans,poly-cis-dolichol + GDP-alpha-D-mannose = an alpha-D-Man-(1->3)-beta-D-Man-(1->4)-beta-D-GlcNAc-(1->4)-alpha-D-GlcNAc-diphospho-di-trans,poly-cis-dolichol + GDP + H(+) [RHEA:29515]
  an alpha-D-Man-(1->3)-beta-D-Man-(1->4)-beta-D-GlcNAc-(1->4)-alpha-D-GlcNAc-diphospho-di-trans,poly-cis-dolichol + GDP-alpha-D-mannose = an alpha-D-Man-(1->3)-[alpha-D-Man-(1->6)]-beta-D-Man-(1->4)-beta-D-GlcNAc-(1->4)-alpha-D-GlcNAc-diphospho-di-trans,poly-cis-dolichol + GDP + H(+) [RHEA:29519]
Member: GDP-Man:Man3GlcNAc2-PP-dolichol alpha-1,2-mannosyltransferase (EC 2.4.1.131). Genes: CDV36_000614 (A0A3M2SQB0)
  an alpha-D-Man-(1->3)-[alpha-D-Man-(1->6)]-beta-D-Man-(1->4)-beta-D-GlcNAc-(1->4)-alpha-D-GlcNAc-diphospho-di-trans,poly-cis-dolichol + 2 GDP-alpha-D-mannose = an alpha-D-Man-(1->2)-alpha-D-Man-(1->2)-alpha-D-Man-(1->3)-[alpha-D-Man-(1->6)]-beta-D-Man-(1->4)-beta-D-GlcNAc-(1->4)-alpha-D-GlcNAc-diphospho-di-trans,poly-cis-dolichol + 2 GDP + 2 H(+) [RHEA:29523]
Member: dolichyl-P-Man:Man5GlcNAc2-PP-dolichol alpha-1,3-mannosyltransferase (EC 2.4.1.258). Genes: CDV36_001627 (A0A3M2SM70)
  an alpha-D-Man-(1->2)-alpha-D-Man-(1->2)-alpha-D-Man-(1->3)-[alpha-D-Man-(1->6)]-beta-D-Man-(1->4)-beta-D-GlcNAc-(1->4)-alpha-D-GlcNAc-diphospho-di-trans,poly-cis-dolichol + a di-trans,poly-cis-dolichyl beta-D-mannosyl phosphate = an alpha-D-Man-(1->2)-alpha-D-Man-(1->2)-alpha-D-Man-(1->3)-[alpha-D-Man-(1->3)-alpha-D-Man-(1->6)]-beta-D-Man-(1->4)-beta-D-GlcNAc-(1->4)-alpha-D-GlcNAc-diphospho-di-trans,poly-cis-dolichol + a di-trans,poly-cis-dolichyl phosphate + H(+) [RHEA:29527]
Member: dolichyl-P-Man:Man7GlcNAc2-PP-dolichol alpha-1,6-mannosyltransferase (EC 2.4.1.260). Genes: CDV36_003420 (A0A3M2SHA2)
  an alpha-D-Man-(1->2)-alpha-D-Man-(1->2)-alpha-D-Man-(1->3)-[alpha-D-Man-(1->2)-alpha-D-Man-(1->3)-alpha-D-Man-(1->6)]-beta-D-Man-(1->4)-beta-D-GlcNAc-(1->4)-alpha-D-GlcNAc-diphospho-di-trans,poly-cis-dolichol + a di-trans,poly-cis-dolichyl beta-D-mannosyl phosphate = an alpha-D-Man-(1->2)-alpha-D-Man-(1->2)-alpha-D-Man-(1->3)-[alpha-D-Man-(1->2)-alpha-D-Man-(1->3)-[alpha-D-Man-(1->6)]-alpha-D-Man-(1->6)]-beta-D-Man-(1->4)-beta-D-GlcNAc-(1->4)-alpha-D-GlcNAc-diphospho-di-trans,poly-cis-dolichol + a di-trans,poly-cis-dolichyl phosphate + H(+) [RHEA:29535]
Member: dolichyl-P-Glc:Glc2Man9GlcNAc2-PP-dolichol alpha-1,2-glucosyltransferase (EC 2.4.1.256). Genes: CDV36_001642 (A0A3M2SMD7)
  an alpha-D-Glc-(1->3)-alpha-D-Glc-(1->3)-alpha-D-Man-(1->2)-alpha-D-Man-(1->2)-alpha-D-Man-(1->3)-[alpha-D-Man-(1->2)-alpha-D-Man-(1->3)-[alpha-D-Man-(1->2)-alpha-D-Man-(1->6)]-alpha-D-Man-(1->6)]-beta-D-Man-(1->4)-beta-D-GlcNAc-(1->4)-alpha-D-GlcNAc-diphospho-di-trans,poly-cis-dolichol + a di-trans,poly-cis-dolichyl beta-D-glucosyl phosphate = a alpha-D-Glc-(1->2)-alpha-D-Glc-(1->3)-alpha-D-Glc-(1->3)-alpha-D-Man-(1->2)-alpha-D-Man-(1->2)-alpha-D-Man-(1->3)-[alpha-D-Man-(1->2)-alpha-D-Man-(1->3)-[alpha-D-Man-(1->2)-alpha-D-Man-(1->6)]-alpha-D-Man-(1->6)]-beta-D-Man-(1->4)-beta-D-GlcNAc-(1->4)-alpha-D-GlcNAc-diphospho-di-trans,poly-cis-dolichol + a di-trans,poly-cis-dolichyl phosphate + H(+) [RHEA:29543]
Member: dolichyl-P-Glc:Glc1Man9GlcNAc2-PP-dolichol alpha-1,3-glucosyltransferase (EC 2.4.1.265). Genes: CDV36_013504 (A0A3M2RNM2)
  an alpha-D-Glc-(1->3)-alpha-D-Man-(1->2)-alpha-D-Man-(1->2)-alpha-D-Man-(1->3)-[alpha-D-Man-(1->2)-alpha-D-Man-(1->3)-[alpha-D-Man-(1->2)-alpha-D-Man-(1->6)]-alpha-D-Man-(1->6)]-beta-D-Man-(1->4)-beta-D-GlcNAc-(1->4)-alpha-D-GlcNAc-diphospho-di-trans,poly-cis-dolichol + a di-trans,poly-cis-dolichyl beta-D-glucosyl phosphate = an alpha-D-Glc-(1->3)-alpha-D-Glc-(1->3)-alpha-D-Man-(1->2)-alpha-D-Man-(1->2)-alpha-D-Man-(1->3)-[alpha-D-Man-(1->2)-alpha-D-Man-(1->3)-[alpha-D-Man-(1->2)-alpha-D-Man-(1->6)]-alpha-D-Man-(1->6)]-beta-D-Man-(1->4)-beta-D-GlcNAc-(1->4)-alpha-D-GlcNAc-diphospho-di-trans,poly-cis-dolichol + a di-trans,poly-cis-dolichyl phosphate + H(+) [RHEA:31307]
Member: ditrans,polycis-polyprenyl diphosphate synthase [(2E,6E)-farnesyl diphosphate specific] (EC 2.5.1.87). Genes: CDV36_003432 (A0A3M2SH98)
  n isopentenyl diphosphate + (2E,6E)-farnesyl diphosphate = a di-trans,poly-cis-polyprenyl diphosphate + n diphosphate [RHEA:53008]
Member: dolichyl-phosphate-mannose--protein mannosyltransferase (EC 2.4.1.109). Genes: CDV36_011407 (A0A3M2RUH4), CDV36_008424 (A0A3M2S336), CDV36_003039 (A0A3M2SJH9)
  a di-trans,poly-cis-dolichyl beta-D-mannosyl phosphate + L-threonyl-[protein] = 3-O-(alpha-D-mannosyl)-L-threonyl-[protein] + a di-trans,poly-cis-dolichyl phosphate + H(+) [RHEA:53396]
  a di-trans,poly-cis-dolichyl beta-D-mannosyl phosphate + L-seryl-[protein] = 3-O-(alpha-D-mannosyl)-L-seryl-[protein] + a di-trans,poly-cis-dolichyl phosphate + H(+) [RHEA:17377]
Member: mannosyl-oligosaccharide 1,2-alpha-mannosidase (EC 3.2.1.113). Genes: CDV36_011414 (A0A3M2RUY7), CDV36_010065 (A0A3M2RYD2)
  N(4)-(alpha-D-Man-(1->2)-alpha-D-Man-(1->2)-alpha-D-Man-(1->3)-[alpha-D-Man-(1->3)-[alpha-D-Man-(1->2)-alpha-D-Man-(1->6)]-alpha-D-Man-(1->6)]-beta-D-Man-(1->4)-beta-D-GlcNAc-(1->4)-beta-D-GlcNAc)-L-asparaginyl-[protein] (N-glucan mannose isomer 8A1,2,3B1,3) + 3 H2O = N(4)-(alpha-D-Man-(1->3)-[alpha-D-Man-(1->3)-[alpha-D-Man-(1->6)]-alpha-D-Man-(1->6)]-beta-D-Man-(1->4)-beta-D-GlcNAc-(1->4)-beta-D-GlcNAc)-L-asparaginyl-[protein] (N-glucan mannose isomer 5A1,2) + 3 beta-D-mannose [RHEA:56028]
  N(4)-(alpha-D-Man-(1->2)-alpha-D-Man-(1->2)-alpha-D-Man-(1->3)-[alpha-D-Man-(1->2)-alpha-D-Man-(1->3)-[alpha-D-Man-(1->2)-alpha-D-Man-(1->6)]-alpha-D-Man-(1->6)]-beta-D-Man-(1->4)-beta-D-GlcNAc-(1->4)-beta-D-GlcNAc)-L-asparaginyl-[protein] (N-glucan mannose isomer 9A1,2,3B1,2,3) + 4 H2O = N(4)-(alpha-D-Man-(1->3)-[alpha-D-Man-(1->3)-[alpha-D-Man-(1->6)]-alpha-D-Man-(1->6)]-beta-D-Man-(1->4)-beta-D-GlcNAc-(1->4)-beta-D-GlcNAc)-L-asparaginyl-[protein] (N-glucan mannose isomer 5A1,2) + 4 beta-D-mannose [RHEA:56008]
Member: polyprenal reductase (EC 1.3.1.94). Genes: CDV36_013884 (A0A3M2RMX9)
  a di-trans,poly-cis-dolichal + NADP(+) = a di-trans,poly-cis-polyprenal + NADPH + H(+) [RHEA:80727]
Other members. Genes: CDV36_013987 (A0A3M2RME3), CDV36_013515 (A0A3M2RNV4), CDV36_013295 (A0A3M2RP76), CDV36_013242 (A0A3M2RPB7), CDV36_012016 (A0A3M2RSR7), CDV36_010781 (A0A3M2RWG9), CDV36_010711 (A0A3M2RWM7), CDV36_009992 (A0A3M2RYJ4), CDV36_008846 (A0A3M2S1T7), CDV36_008160 (A0A3M2S410), CDV36_007124 (A0A3M2S6Q1), CDV36_005709 (A0A3M2SAK4), CDV36_005627 (A0A3M2SAW0), CDV36_005985 (A0A3M2SB30), CDV36_003228 (A0A3M2SHT5), CDV36_003085 (A0A3M2SI79), CDV36_001570 (A0A3M2SME9)
